Organism: Physcomitrium patens
Source: MapMan bin assignment (MapMan 3, cosmoss V1.6)

Genes assigned to this bin (3):
- Pp1s130_227V6.1
- Pp1s9_51V6.1
- Pp1s9_51V6.2

MapMan bin: secondary metabolism > isoprenoids > tocopherol biosynthesis > tocopherol cyclase
Identifier: 16.1.3.4
Parent bin: secondary metabolism > isoprenoids > tocopherol biosynthesis
